# DNA replication - Oxalobacter vibrioformis
KEGG pathway ovb03030
Organism: Oxalobacter vibrioformis (Prokaryotes > Bacteria > Betaproteobacteria > Oxalobacter)
Projected from a reference pathway through KEGG orthologs, so not all of it need apply to this organism.
Only part of this genome's gene assignments is listed here.
Class: Genetic Information Processing > Replication and repair

[Genes]
- ligA (NB640_02860): NAD-dependent DNA ligase LigA [K01972; EC 6.5.1.2]
- dnaB (NB640_03695): replicative DNA helicase [K02314; EC 5.6.2.3]
- NB640_05210: replicative DNA helicase [K02314; EC 5.6.2.3]
- dnaB (NB640_06305): replicative DNA helicase [K02314; EC 5.6.2.3]
- dnaG (NB640_03715): DNA primase [K02316; EC 2.7.7.101]
- polA (NB640_06550): DNA polymerase I [K02335; EC 2.7.7.7]
- dnaE (NB640_02745): DNA polymerase III subunit alpha [K02337; EC 2.7.7.7]
- dnaN (NB640_06460): DNA polymerase III subunit beta [K02338; EC 2.7.7.7]
- NB640_05515: DNA polymerase III subunit chi [K02339; EC 2.7.7.7]
- holA (NB640_07675): DNA polymerase III subunit delta [K02340; EC 2.7.7.7]
- holB (NB640_12160): DNA polymerase III subunit delta' [K02341; EC 2.7.7.7]
- dnaQ (NB640_01100): DNA polymerase III subunit epsilon [K02342; EC 2.7.7.7]
- dnaX (NB640_05345): DNA polymerase III subunit gamma/tau [K02343; EC 2.7.7.7]
- ssb (NB640_04175): single-strand DNA-binding protein [K03111]
- rnhA (NB640_03115): ribonuclease HI [K03469; EC 3.1.26.4]
- rnhB (NB640_02375): ribonuclease HII [K03470; EC 3.1.26.4]
